EMBL GEMs Acinetobacter harbinensis HITLi 7: Glutamate metabolism
Organism: Acinetobacter harbinensis HITLi 7
6 reactions and 7 genes.
The model file names no subsystems; reactions are grouped by the subsystem or pathway that their identifiers have in BiGG, VMH, KEGG or MetaCyc, so a group may be only a fragment of its pathway.

1. Glutaminase, EC 6.3.5.5
   L-Glutamine + H2O → L-Glutamate + Ammonium  (periplasm)
   Genes: WP_039620948.1

2. Glutamine synthetase, EC 6.3.1.2
   ATP + L-Glutamate + Ammonium → ADP + L-Glutamine + H+ + Phosphate  (cytosol)
   Genes: WP_039623846.1

3. Glutaminase, EC 6.3.5.5
   L-Glutamine + H2O → L-Glutamate + Ammonium  (cytosol)
   Genes: WP_039621213.1 or WP_039622347.1

4. Glutamate dehydrogenase  NAD, EC 1.4.1.4
   L-Glutamate + H2O + NAD+ → 2-Oxoglutarate + H+ + NADH + Ammonium  (cytosol)
   Genes: WP_039621598.1

5. Glutamate dehydrogenase (NADP), EC 1.4.1.4
   L-Glutamate + H2O + NADP+ ⇌ 2-Oxoglutarate + H+ + NADPH + Ammonium  (cytosol)
   Genes: WP_039621598.1

6. Glutamate synthase (NADPH), EC 1.4.1.13
   2-Oxoglutarate + L-Glutamine + H+ + NADPH → 2 L-Glutamate + NADP+  (cytosol)
   Genes: WP_039619987.1 and WP_039619989.1